Fatty acid degradation - Sphingorhabdus sp. YGSMI21
KEGG pathway sphy00071
Organism: Sphingorhabdus sp. YGSMI21 (Prokaryotes > Bacteria > Alphaproteobacteria > Sphingorhabdus)
Projected from a reference pathway through KEGG orthologs, so not all of it need apply to this organism.
Class: Metabolism > Lipid metabolism

beta-Oxidation (module M00087, complete in this genome):
1) Palmitoyl-CoA => trans-Hexadec-2-enoyl-CoA. Palmitoyl-CoA + FAD <=> trans-Hexadec-2-enoyl-CoA + FADH2 (R01279, EC 1.3.8.7, 1.3.8.8). Catalysed by acyl-CoA dehydrogenase: CHN51_00935, CHN51_01000, CHN51_01700, CHN51_03360, CHN51_07840, CHN51_15840; long-chain-acyl-CoA dehydrogenase: CHN51_05380.
2) trans-Hexadec-2-enoyl-CoA <=> (S)-3-Hydroxyhexadecanoyl-CoA. (S)-3-Hydroxyhexadecanoyl-CoA <=> trans-Hexadec-2-enoyl-CoA + H2O (R04738, EC 4.2.1.17). Catalysed by enoyl-CoA hydratase: CHN51_12160; 3-hydroxyacyl-CoA dehydrogenase / enoyl-CoA hydratase / 3-hydroxybutyryl-CoA epimerase: CHN51_05370.
3) (S)-3-Hydroxyhexadecanoyl-CoA <=> 3-Oxopalmitoyl-CoA. (S)-3-Hydroxyhexadecanoyl-CoA + NAD+ <=> 3-Oxopalmitoyl-CoA + NADH + H+ (R04737, EC 1.1.1.35). Catalysed by 3-hydroxyacyl-CoA dehydrogenase / enoyl-CoA hydratase / 3-hydroxybutyryl-CoA epimerase: CHN51_05370; 3-hydroxyacyl-CoA dehydrogenase: CHN51_15075.
4) 3-Oxopalmitoyl-CoA <=> Tetradecanoyl-CoA + Acetyl-CoA. Tetradecanoyl-CoA + Acetyl-CoA <=> CoA + 3-Oxopalmitoyl-CoA (R03991, EC 2.3.1.16). Catalysed by acetyl-CoA acyltransferase: CHN51_07890, CHN51_08500, CHN51_15060.
5) Tetradecanoyl-CoA => trans-Tetradec-2-enoyl-CoA. Tetradecanoyl-CoA + FAD <=> trans-Tetradec-2-enoyl-CoA + FADH2 (R03990, EC 1.3.8.7, 1.3.8.8). Catalysed by acyl-CoA dehydrogenase: CHN51_00935, CHN51_01000, CHN51_01700, CHN51_03360, CHN51_07840, CHN51_15840; long-chain-acyl-CoA dehydrogenase: CHN51_05380.
6) trans-Tetradec-2-enoyl-CoA <=> (S)-3-Hydroxytetradecanoyl-CoA. (S)-3-Hydroxytetradecanoyl-CoA <=> trans-Tetradec-2-enoyl-CoA + H2O (R04740, EC 4.2.1.17). Catalysed by enoyl-CoA hydratase: CHN51_12160; 3-hydroxyacyl-CoA dehydrogenase / enoyl-CoA hydratase / 3-hydroxybutyryl-CoA epimerase: CHN51_05370.
7) (S)-3-Hydroxytetradecanoyl-CoA <=> 3-Oxotetradecanoyl-CoA. (S)-3-Hydroxytetradecanoyl-CoA + NAD+ <=> 3-Oxotetradecanoyl-CoA + NADH (R04739, EC 1.1.1.35). Catalysed by 3-hydroxyacyl-CoA dehydrogenase / enoyl-CoA hydratase / 3-hydroxybutyryl-CoA epimerase: CHN51_05370; 3-hydroxyacyl-CoA dehydrogenase: CHN51_15075.
8) 3-Oxotetradecanoyl-CoA <=> Lauroyl-CoA + Acetyl-CoA. Lauroyl-CoA + Acetyl-CoA <=> CoA + 3-Oxotetradecanoyl-CoA (R03858, EC 2.3.1.16). Catalysed by acetyl-CoA acyltransferase: CHN51_07890, CHN51_08500, CHN51_15060.
9) Lauroyl-CoA => 2-trans-Dodecenoyl-CoA. Lauroyl-CoA + FAD <=> 2-trans-Dodecenoyl-CoA + FADH2 (R03857, EC 1.3.8.7, 1.3.8.8). Catalysed by acyl-CoA dehydrogenase: CHN51_00935, CHN51_01000, CHN51_01700, CHN51_03360, CHN51_07840, CHN51_15840; long-chain-acyl-CoA dehydrogenase: CHN51_05380.
10) 2-trans-Dodecenoyl-CoA <=> (S)-3-Hydroxydodecanoyl-CoA. (S)-3-Hydroxydodecanoyl-CoA <=> 2-trans-Dodecenoyl-CoA + H2O (R04170, EC 4.2.1.17). Catalysed by enoyl-CoA hydratase: CHN51_12160; 3-hydroxyacyl-CoA dehydrogenase / enoyl-CoA hydratase / 3-hydroxybutyryl-CoA epimerase: CHN51_05370.
11) (S)-3-Hydroxydodecanoyl-CoA <=> 3-Oxododecanoyl-CoA. (S)-3-Hydroxydodecanoyl-CoA + NAD+ <=> 3-Oxododecanoyl-CoA + NADH + H+ (R04741, EC 1.1.1.35). Catalysed by 3-hydroxyacyl-CoA dehydrogenase / enoyl-CoA hydratase / 3-hydroxybutyryl-CoA epimerase: CHN51_05370; 3-hydroxyacyl-CoA dehydrogenase: CHN51_15075.
12) 3-Oxododecanoyl-CoA <=> Decanoyl-CoA + Acetyl-CoA. Decanoyl-CoA + Acetyl-CoA <=> CoA + 3-Oxododecanoyl-CoA (R04742, EC 2.3.1.16). Catalysed by acetyl-CoA acyltransferase: CHN51_07890, CHN51_08500, CHN51_15060.
13) Decanoyl-CoA => trans-Dec-2-enoyl-CoA. Decanoyl-CoA + FAD <=> trans-Dec-2-enoyl-CoA + FADH2 (R04754, EC 1.3.8.7, 1.3.8.8). Catalysed by acyl-CoA dehydrogenase: CHN51_00935, CHN51_01000, CHN51_01700, CHN51_03360, CHN51_07840, CHN51_15840; long-chain-acyl-CoA dehydrogenase: CHN51_05380.
14) trans-Dec-2-enoyl-CoA <=> (S)-Hydroxydecanoyl-CoA. (S)-Hydroxydecanoyl-CoA <=> trans-Dec-2-enoyl-CoA + H2O (R04744, EC 4.2.1.17). Catalysed by enoyl-CoA hydratase: CHN51_12160; 3-hydroxyacyl-CoA dehydrogenase / enoyl-CoA hydratase / 3-hydroxybutyryl-CoA epimerase: CHN51_05370.
15) (S)-Hydroxydecanoyl-CoA <=> 3-Oxodecanoyl-CoA. (S)-Hydroxydecanoyl-CoA + NAD+ <=> 3-Oxodecanoyl-CoA + NADH + H+ (R04743, EC 1.1.1.35). Catalysed by 3-hydroxyacyl-CoA dehydrogenase: CHN51_15075.
16) 3-Oxodecanoyl-CoA <=> Octanoyl-CoA + Acetyl-CoA. Octanoyl-CoA + Acetyl-CoA <=> CoA + 3-Oxodecanoyl-CoA (R03778, EC 2.3.1.16). Catalysed by acetyl-CoA acyltransferase: CHN51_07890, CHN51_08500, CHN51_15060.
17) Octanoyl-CoA => trans-Oct-2-enoyl-CoA. Octanoyl-CoA + FAD <=> trans-Oct-2-enoyl-CoA + FADH2 (R03777, EC 1.3.8.7, 1.3.8.8). Catalysed by acyl-CoA dehydrogenase: CHN51_00935, CHN51_01000, CHN51_01700, CHN51_03360, CHN51_07840, CHN51_15840; long-chain-acyl-CoA dehydrogenase: CHN51_05380.
18) trans-Oct-2-enoyl-CoA <=> (S)-3-Hydroxyoctanoyl-CoA. (S)-3-Hydroxyoctanoyl-CoA <=> trans-Oct-2-enoyl-CoA + H2O (R04746, EC 4.2.1.17). Catalysed by enoyl-CoA hydratase: CHN51_12160; 3-hydroxyacyl-CoA dehydrogenase / enoyl-CoA hydratase / 3-hydroxybutyryl-CoA epimerase: CHN51_05370.
19) (S)-3-Hydroxyoctanoyl-CoA <=> 3-Oxooctanoyl-CoA. (S)-3-Hydroxyoctanoyl-CoA + NAD+ <=> 3-Oxooctanoyl-CoA + NADH + H+ (R04745, EC 1.1.1.35). Catalysed by 3-hydroxyacyl-CoA dehydrogenase / enoyl-CoA hydratase / 3-hydroxybutyryl-CoA epimerase: CHN51_05370; 3-hydroxyacyl-CoA dehydrogenase: CHN51_15075.
20) 3-Oxooctanoyl-CoA <=> Hexanoyl-CoA + Acetyl-CoA. Hexanoyl-CoA + Acetyl-CoA <=> CoA + 3-Oxooctanoyl-CoA (R04747, EC 2.3.1.16). Catalysed by acetyl-CoA acyltransferase: CHN51_07890, CHN51_08500, CHN51_15060.
21) Hexanoyl-CoA => trans-Hex-2-enoyl-CoA. Hexanoyl-CoA + FAD <=> trans-Hex-2-enoyl-CoA + FADH2 (R04751, EC 1.3.8.7, 1.3.8.8). Catalysed by acyl-CoA dehydrogenase: CHN51_00935, CHN51_01000, CHN51_01700, CHN51_03360, CHN51_07840, CHN51_15840; long-chain-acyl-CoA dehydrogenase: CHN51_05380.
22) trans-Hex-2-enoyl-CoA <=> (S)-Hydroxyhexanoyl-CoA. (S)-Hydroxyhexanoyl-CoA <=> trans-Hex-2-enoyl-CoA + H2O (R04749, EC 4.2.1.17). Catalysed by enoyl-CoA hydratase: CHN51_12160; 3-hydroxyacyl-CoA dehydrogenase / enoyl-CoA hydratase / 3-hydroxybutyryl-CoA epimerase: CHN51_05370.
23) (S)-Hydroxyhexanoyl-CoA <=> 3-Oxohexanoyl-CoA. (S)-Hydroxyhexanoyl-CoA + NAD+ <=> 3-Oxohexanoyl-CoA + NADH + H+ (R04748, EC 1.1.1.35). Catalysed by 3-hydroxyacyl-CoA dehydrogenase / enoyl-CoA hydratase / 3-hydroxybutyryl-CoA epimerase: CHN51_05370; 3-hydroxyacyl-CoA dehydrogenase: CHN51_15075.
24) 3-Oxohexanoyl-CoA <=> Butanoyl-CoA + Acetyl-CoA. Acetyl-CoA + Butanoyl-CoA <=> CoA + 3-Oxohexanoyl-CoA (R01177, EC 2.3.1.16, 2.3.1.9). Catalysed by acetyl-CoA C-acetyltransferase: CHN51_05375, CHN51_07940, CHN51_14395, CHN51_07890, CHN51_08500, CHN51_15060.
25) Butanoyl-CoA => Crotonoyl-CoA. Butanoyl-CoA + FAD <=> FADH2 + Crotonoyl-CoA (R01175, EC 1.3.8.7). Catalysed by acyl-CoA dehydrogenase: CHN51_00935, CHN51_01000, CHN51_01700, CHN51_03360, CHN51_07840, CHN51_15840.
26) Crotonoyl-CoA <=> (S)-3-Hydroxybutanoyl-CoA. (S)-3-Hydroxybutanoyl-CoA <=> Crotonoyl-CoA + H2O (R03026, EC 4.2.1.17). Catalysed by enoyl-CoA hydratase: CHN51_12160; 3-hydroxyacyl-CoA dehydrogenase / enoyl-CoA hydratase / 3-hydroxybutyryl-CoA epimerase: CHN51_05370.
27) (S)-3-Hydroxybutanoyl-CoA <=> Acetoacetyl-CoA. (S)-3-Hydroxybutanoyl-CoA + NAD+ <=> Acetoacetyl-CoA + NADH + H+ (R01975, EC 1.1.1.35). Catalysed by 3-hydroxyacyl-CoA dehydrogenase / enoyl-CoA hydratase / 3-hydroxybutyryl-CoA epimerase: CHN51_05370; 3-hydroxyacyl-CoA dehydrogenase: CHN51_15075.
28) Acetoacetyl-CoA <=> Acetyl-CoA. 2 Acetyl-CoA <=> CoA + Acetoacetyl-CoA (R00238, EC 2.3.1.16, 2.3.1.9). Catalysed by acetyl-CoA C-acetyltransferase: CHN51_05375, CHN51_07940, CHN51_14395, CHN51_07890, CHN51_08500, CHN51_15060.

Further reactions:
* Hexadecanoic acid <=> Palmitoyl-CoA. ATP + Hexadecanoic acid + CoA <=> AMP + Palmitoyl-CoA + Diphosphate (R01280, EC 6.2.1.3). Catalysed by long-chain-fatty-acid---CoA ligase: CHN51_10520, CHN51_13330.
* (S)-3-Hydroxybutanoyl-CoA <=> (R)-3-Hydroxybutanoyl-CoA (R03276, EC 5.1.2.3). Catalysed by 3-hydroxyacyl-CoA dehydrogenase / enoyl-CoA hydratase / 3-hydroxybutyryl-CoA epimerase: CHN51_05370.
* Primary alcohol <=> Aldehyde. Primary alcohol + NAD+ <=> Aldehyde + NADH + H+ (R00623, EC 1.1.1.1). Catalysed by S-(hydroxymethyl)glutathione dehydrogenase / alcohol dehydrogenase: CHN51_00855, CHN51_01005.
* Aldehyde <=> Fatty acid. Aldehyde + NAD+ + H2O <=> Fatty acid + NADH + H+ (R00631, EC 1.2.1.3). Catalysed by aldehyde dehydrogenase (NAD+): CHN51_00380, CHN51_03110.
* Fatty acid => omega-Hydroxy fatty acid. Fatty acid + Oxygen + 2 Reduced rubredoxin + 2 H+ <=> omega-Hydroxy fatty acid + 2 Oxidized rubredoxin + H2O (R01347, EC 1.14.15.3). Catalysed by alkane 1-monooxygenase: CHN51_00370.
* Oxidized rubredoxin => Reduced rubredoxin. 2 Reduced rubredoxin + NAD+ + H+ <=> 2 Oxidized rubredoxin + NADH (R02000, EC 1.18.1.1, 1.18.1.3). Catalysed by 3-phenylpropionate/trans-cinnamate dioxygenase ferredoxin reductase component: CHN51_07045, CHN51_16225; rubredoxin---NAD+ reductase: CHN51_00400.
* Reduced rubredoxin + Alkane => Primary alcohol + Oxidized rubredoxin. Alkane + 2 Reduced rubredoxin + Oxygen + 2 H+ <=> 2 Oxidized rubredoxin + Primary alcohol + H2O (R02281, EC 1.14.15.3). Catalysed by alkane 1-monooxygenase: CHN51_00370.

Modules complete in this genome:
* beta-Oxidation, acyl-CoA synthesis (M00086)
* beta-Oxidation (M00087)
